Organism: Hymenobacter fodinae. Proteins placed by automatic annotation (unreviewed entries).

Member: 3-hydroxyacyl-CoA dehydrogenase (EC 1.1.1.35). Genes: EU556_18205 (A0A4Z0P2A2)
  a (3S)-3-hydroxyacyl-CoA + NAD(+) = a 3-oxoacyl-CoA + NADH + H(+) [RHEA:22432]

Pathway: fatty acid beta-oxidation (lipid metabolism) in Hymenobacter fodinae.
